Gluconeogenesis in Turicimonas muris YL45

Genome GCF_016696765.1 (Betaproteobacteria); 4 of 6 orthologous groups present.

- PpsA, Phosphoenolpyruvate synthase/pyruvate phosphate dikinase (COG0574; EC 2.7.9.1;EC 2.7.9.2): I5Q81_RS01930 (WP_066592950.1, 792 aa)
  pyruvate + phosphate + ATP = phosphoenolpyruvate + AMP + diphosphate + H(+); pyruvate + ATP + H2O = phosphoenolpyruvate + AMP + phosphate + 2 H(+)
- PckA, Phosphoenolpyruvate carboxykinase, ATP-dependent (COG1866; EC 4.1.1.49): I5Q81_RS01225 (WP_066592653.1, 538 aa)
  oxaloacetate + ATP = phosphoenolpyruvate + ADP + CO2
- Fbp, Fructose-1,6-bisphosphatase (COG0158; EC 3.1.3.11): I5Q81_RS03810 (WP_066593823.1, 330 aa)
  beta-D-fructose 1,6-bisphosphate + H2O = beta-D-fructose 6-phosphate + phosphate
- SuhB, Archaeal fructose-1,6-bisphosphatase (COG0483; EC 3.1.3.11): I5Q81_RS04920 (WP_066594151.1, 280 aa), I5Q81_RS12400 (WP_084081443.1, 306 aa)
  beta-D-fructose 1,6-bisphosphate + H2O = beta-D-fructose 6-phosphate + phosphate
Not found in this genome: PckG (COG1274), FbpC (COG3855)
